FMN biosynthesis in Thiopseudomonas denitrificans

Class: Cofactor biosynthesis. Proteins placed by automatic annotation (unreviewed entries).

Sub-pathway: FMN from riboflavin (ATP route)
Step 1 of 1: riboflavin kinase (EC 2.7.1.26); FAD synthase (EC 2.7.7.2). Genes: DFQ45_103161 (A0A4R6TZE1)
  riboflavin + ATP = FMN + ADP + H(+) [RHEA:14357]
  FMN + ATP + H(+) = FAD + diphosphate [RHEA:17237]
